Organism: [Clostridium] polysaccharolyticum. Proteins placed by automatic annotation (unreviewed entries).

Sub-pathway: isopentenyl diphosphate from 1-deoxy-D-xylulose 5-phosphate
Step 1 of 6: 1-deoxy-D-xylulose-5-phosphate reductoisomerase (EC 1.1.1.267). Genes: dxr (SAMN04487772_106154, A0A1I0B3G6)
  2-C-methyl-D-erythritol 4-phosphate + NADP(+) = 1-deoxy-D-xylulose 5-phosphate + NADPH + H(+) [RHEA:13717]
Step 2 of 6: 2-C-methyl-D-erythritol 4-phosphate cytidylyltransferase (EC 2.7.7.60). Genes: ispD (SAMN04487772_1304, A0A1I0FC08)
  2-C-methyl-D-erythritol 4-phosphate + CTP + H(+) = 4-CDP-2-C-methyl-D-erythritol + diphosphate [RHEA:13429]
Step 3 of 6: 4-(cytidine 5'-diphospho)-2-C-methyl-D-erythritol kinase (EC 2.7.1.148). Genes: ispE (SAMN04487772_1416, A0A1I0FYB0)
  4-CDP-2-C-methyl-D-erythritol + ATP = 4-CDP-2-C-methyl-D-erythritol 2-phosphate + ADP + H(+) [RHEA:18437]
Step 4 of 6: 2-C-methyl-D-erythritol 2,4-cyclodiphosphate synthase (EC 4.6.1.12). Genes: ispF (SAMN04487772_10277, A0A1H9YKX6)
  4-CDP-2-C-methyl-D-erythritol 2-phosphate = 2-C-methyl-D-erythritol 2,4-cyclic diphosphate + CMP [RHEA:23864]
Step 5 of 6: (E)-4-hydroxy-3-methylbut-2-enyl-diphosphate synthase (flavodoxin) (EC 1.17.7.3). Genes: ispG (SAMN04487772_106152, A0A1I0B3B9)
  (2E)-4-hydroxy-3-methylbut-2-enyl diphosphate + oxidized [flavodoxin] + H2O + 2 H(+) = 2-C-methyl-D-erythritol 2,4-cyclic diphosphate + reduced [flavodoxin] [RHEA:43604]
Step 6 of 6: 4-hydroxy-3-methylbut-2-enyl diphosphate reductase (EC 1.17.7.4). Genes: ispH (SAMN04487772_10586, A0A1I0ACV1)
  isopentenyl diphosphate + 2 oxidized [2Fe-2S]-[ferredoxin] + H2O = (2E)-4-hydroxy-3-methylbut-2-enyl diphosphate + 2 reduced [2Fe-2S]-[ferredoxin] + 2 H(+) [RHEA:24488]
  dimethylallyl diphosphate + 2 oxidized [2Fe-2S]-[ferredoxin] + H2O = (2E)-4-hydroxy-3-methylbut-2-enyl diphosphate + 2 reduced [2Fe-2S]-[ferredoxin] + 2 H(+) [RHEA:24825]

Pathway: isopentenyl diphosphate biosynthesis via DXP pathway (isoprenoid biosynthesis) in [Clostridium] polysaccharolyticum.
